Organism: Chloropicon primus. Proteins placed by automatic annotation (unreviewed entries).

Other members. Genes: A3770_13p70740 (A0A5B8MWK4)

Pathway: 1-deoxy-D-xylulose 5-phosphate biosynthesis (metabolic intermediate biosynthesis) in Chloropicon primus.
